Organism: Sorghum bicolor
Source: SorghumCyc 1.0.1 (computationally predicted pathway/genome database)

Reactions in order:
1. O2 + a reduced rubredoxin + octane => H2O + an oxidized rubredoxin + octanol (EC 1.14.15.3)
   no enzyme is linked to this step in the database
2. octanol + an acceptor => 1-octanal + a reduced acceptor (EC 1.1.99.-)
   no enzyme is linked to this step in the database
3. 1-octanal + NAD+ + H2O => octanoate + NADH (EC 1.2.1.3)
   enzyme: aldehyde dehydrogenase, encoded by Sb10g023000.1 (SB10G023000.1), Sb10g009790.2 (SB10G009790.2), Sb10g009790.1 (SB10G009790.1), Sb09g026810.1 (SB09G026810.1), Sb08g004840.1 (SB08G004840.1), Sb07g020650.1 (SB07G020650.1), Sb06g023975.1 (SB06G023975.1), Sb06g019210.1 (SB06G019210.1), Sb06g019200.1 (SB06G019200.1), Sb05g005470.1 (SB05G005470.1), Sb04g033420.1 (SB04G033420.1), Sb04g029040.2 (SB04G029040.2), Sb04g029040.1 (SB04G029040.1), Sb04g004920.4 (SB04G004920.4), Sb04g004920.3 (SB04G004920.3), Sb04g004920.2 (SB04G004920.2), Sb04g004920.1 (SB04G004920.1), Sb03g026570.1 (SB03G026570.1), Sb03g026550.2 (SB03G026550.2), Sb03g026550.1 (SB03G026550.1), Sb02g043660.1 (SB02G043660.1)
   enzyme: aldehyde dehydrogenase family 7 member A1, putative, expressed, encoded by Sb02g025790.1 (SB02G025790.1)
4. octanoate + ATP + coenzyme A => octanoyl-CoA + AMP + diphosphate (EC 6.2.1.3)
   enzyme: acyl-CoA synthetase long-chain family member 3, putative, expressed, encoded by Sb10g003970.1 (SB10G003970.1), Sb09g002640.2 (SB09G002640.2), Sb09g002640.1 (SB09G002640.1), Sb08g004330.2 (SB08G004330.2), Sb08g004330.1 (SB08G004330.1), Sb08g001010.1 (SB08G001010.1), Sb06g031250.1 (SB06G031250.1), Sb05g021840.1 (SB05G021840.1), Sb05g004500.1 (SB05G004500.1), Sb05g002770.1 (SB05G002770.1), Sb05g001740.3 (SB05G001740.3), Sb05g001740.2 (SB05G001740.2), Sb05g001740.1 (SB05G001740.1), Sb03g031270.2 (SB03G031270.2), Sb03g031270.1 (SB03G031270.1), Sb03g029880.1 (SB03G029880.1)
5. NADH + an oxidized rubredoxin => NAD+ + a reduced rubredoxin (EC 1.18.1.1)
   no enzyme is linked to this step in the database

Genes (38): Sb10g023000.1, Sb10g009790.2, Sb10g009790.1, Sb09g026810.1, Sb08g004840.1, Sb07g020650.1, Sb06g023975.1, Sb06g019210.1, Sb06g019200.1, Sb05g005470.1, Sb04g033420.1, Sb04g029040.2, Sb04g029040.1, Sb04g004920.4, Sb04g004920.3, Sb04g004920.2, Sb04g004920.1, Sb03g026570.1, Sb03g026550.2, Sb03g026550.1, Sb02g043660.1, Sb02g025790.1, Sb10g003970.1, Sb09g002640.2, Sb09g002640.1, Sb08g004330.2, Sb08g004330.1, Sb08g001010.1, Sb06g031250.1, Sb05g021840.1, Sb05g004500.1, Sb05g002770.1, Sb05g001740.3, Sb05g001740.2, Sb05g001740.1, Sb03g031270.2, Sb03g031270.1, Sb03g029880.1

This is the pathway octane oxidation

Identifier: P221-PWY
Pathway class: Other
Expected taxonomic range: Proteobacteria
Evidence: computational
